Organism: Poseidonocella pacifica. Proteins placed by automatic annotation (unreviewed entries).

Sub-pathway: FMN from riboflavin (ATP route)
Step 1 of 1: riboflavin kinase (EC 2.7.1.26); FAD synthase (EC 2.7.7.2). Genes: SAMN05421688_2191 (A0A1I0XEJ5)
  riboflavin + ATP = FMN + ADP + H(+) [RHEA:14357]
  FMN + ATP + H(+) = FAD + diphosphate [RHEA:17237]

Pathway: FMN biosynthesis (cofactor biosynthesis) in Poseidonocella pacifica.
